Organism: Dyella monticola. Proteins placed by automatic annotation (unreviewed entries).

Sub-pathway: glycine from L-threonine
Step 1 of 2: L-threonine 3-dehydrogenase (EC 1.1.1.103). Genes: tdh (DWU98_12260, A0A370WXQ0)
  L-threonine + NAD(+) = (2S)-2-amino-3-oxobutanoate + NADH + H(+) [RHEA:13161]
Step 2 of 2: glycine C-acetyltransferase (EC 2.3.1.29). Genes: kbl (DWU98_12250, A0A370WXY5)
  glycine + acetyl-CoA = (2S)-2-amino-3-oxobutanoate + CoA [RHEA:20736]

Pathway: L-threonine degradation via oxydo-reductase pathway (amino-acid degradation) in Dyella monticola.
